External stimuli response > symbiont > symbiosis signalling pathway > ubiquitin E3 ligase (CERBERUS/LIN)
Eucalyptus grandis, MapMan bin assignment (PLAZA 5.0)

Identifier: 26.10.1.9
Parent bin: External stimuli response > symbiont > symbiosis signalling pathway

Genes assigned to this bin (3):
- Eucgr.F01665
- Eucgr.F02660
- LOC104439160 (putative E3 ubiquitin-protein ligase LIN-1)
